# Glycerolipid metabolism - Mycoplasma miroungirhinis
KEGG pathway mmio00561
Organism: Mycoplasma miroungirhinis (Prokaryotes > Bacteria > Mycoplasmatota > Mycoplasma)
Genes are placed on KEGG's reference pathway by orthology. The organism may not use every step.
Only part of this genome's gene assignments is listed here.
Class: Metabolism > Lipid metabolism

Reactions
  Acyl phosphate + sn-Glycerol 3-phosphate => 1-Acyl-sn-glycerol 3-phosphate. Acyl phosphate + sn-Glycerol 3-phosphate <=> 1-Acyl-sn-glycerol 3-phosphate + Orthophosphate (R12241, EC 2.3.1.275). Catalysed by acyl phosphate:glycerol-3-phosphate acyltransferase: plsY (HLA92_03065).
  Acyl-[acyl-carrier protein] => Acyl phosphate. Acyl-[acyl-carrier protein] + Orthophosphate <=> Acyl phosphate + Acyl-carrier protein (R12240, EC 2.3.1.274). Catalysed by phosphate acyltransferase: plsX (HLA92_02910).
